# Furfurilactobacillus rossiae UH004_10

Carbohydrate-active enzymes of this genome, by CAZy family (locus or protein name [GenBank protein]).
Taxonomy ID: 231049
Lineage: cellular organisms; Bacteria; Bacillati; Bacillota; Bacilli; Lactobacillales; Lactobacillaceae; Furfurilactobacillus
Glycoside Hydrolases (GH) in 26 proteins; GlycosylTransferases (GT) in 26 proteins; Carbohydrate Esterases (CE) in 1 proteins; Carbohydrate-Binding Modules (CBM) in 7 proteins

GH2
  FRUH00410_FROSSIAE_UH004_10_01575 (LacL) [CAN9040562.1]
GH3
  FRUH00410_FROSSIAE_UH004_10_00887 (Bglb_1) [CAN9039879.1]
  FRUH00410_FROSSIAE_UH004_10_02257 (Bglb_2) [CAN9041236.1]
GH13
  FRUH00410_FROSSIAE_UH004_10_00842 (MalL) [CAN9039834.1]
GH20
  FRUH00410_FROSSIAE_UH004_10_00707 (StrH) [CAN9039700.1]
GH25
  FRUH00410_FROSSIAE_UH004_10_02186 [CAN9041166.1]
  FRUH00410_FROSSIAE_UH004_10_01358 [CAN9040345.1]
  FRUH00410_FROSSIAE_UH004_10_00189 [CAN9039194.1]
GH25+CBM50
  FRUH00410_FROSSIAE_UH004_10_01850 [CAN9040833.1]
GH30
  FRUH00410_FROSSIAE_UH004_10_02244 [CAN9041223.1]
GH31
  FRUH00410_FROSSIAE_UH004_10_01053 [CAN9040045.1]
GH36
  FRUH00410_FROSSIAE_UH004_10_01503 (AgaA) [CAN9040490.1]
GH43
  FRUH00410_FROSSIAE_UH004_10_00737 [CAN9039729.1]
GH51
  FRUH00410_FROSSIAE_UH004_10_00739 (AbfA) [CAN9039731.1]
GH65
  FRUH00410_FROSSIAE_UH004_10_01683 (TreP) (fragment) [CAN9040670.1]
  FRUH00410_FROSSIAE_UH004_10_01875 (MalP) [CAN9040858.1]
  FRUH00410_FROSSIAE_UH004_10_02108 (TrepP) [CAN9041088.1]
GH73
  FRUH00410_FROSSIAE_UH004_10_00212 [CAN9039217.1]
  FRUH00410_FROSSIAE_UH004_10_00157 [CAN9039163.1]
GH73+CBM50+CBM50
  FRUH00410_FROSSIAE_UH004_10_01616 [CAN9040603.1]
GH104
  FRUH00410_FROSSIAE_UH004_10_02704 [CAN9041646.1]
GH126
  FRUH00410_FROSSIAE_UH004_10_01133 [CAN9040124.1]
GHnc
  FRUH00410_FROSSIAE_UH004_10_02064 (MltG) [CAN9041045.1]
  FRUH00410_FROSSIAE_UH004_10_01838 [CAN9040821.1]
  FRUH00410_FROSSIAE_UH004_10_02175 [CAN9041155.1]
  FRUH00410_FROSSIAE_UH004_10_02179 [CAN9041159.1]
GT2
  FRUH00410_FROSSIAE_UH004_10_00150 [CAN9039156.1]
  FRUH00410_FROSSIAE_UH004_10_00144 (YkoT) [CAN9039150.1]
  FRUH00410_FROSSIAE_UH004_10_00708 (IcaA) [CAN9039701.1]
  FRUH00410_FROSSIAE_UH004_10_00155 [CAN9039161.1]
  FRUH00410_FROSSIAE_UH004_10_01136 [CAN9040127.1]
  FRUH00410_FROSSIAE_UH004_10_02039 (CsbB) [CAN9041020.1]
  FRUH00410_FROSSIAE_UH004_10_01443 (EpsH) [CAN9040430.1]
  FRUH00410_FROSSIAE_UH004_10_01365 [CAN9040352.1]
  FRUH00410_FROSSIAE_UH004_10_00784 [CAN9039776.1]
GT4
  FRUH00410_FROSSIAE_UH004_10_00614 (Gtfa_1) [CAN9039607.1]
  FRUH00410_FROSSIAE_UH004_10_00127 (CpoA) [CAN9039133.1]
  FRUH00410_FROSSIAE_UH004_10_00969 (Gtfa_2) [CAN9039961.1]
  FRUH00410_FROSSIAE_UH004_10_00161 (RfaB) [CAN9039167.1]
  FRUH00410_FROSSIAE_UH004_10_00751 (TarM) [CAN9039743.1]
  FRUH00410_FROSSIAE_UH004_10_00128 [CAN9039134.1]
  FRUH00410_FROSSIAE_UH004_10_00616 (fragment) [CAN9039609.1]
  FRUH00410_FROSSIAE_UH004_10_00970 (Gtfa_3) [CAN9039962.1]
  FRUH00410_FROSSIAE_UH004_10_00615 (TagE) (fragment) [CAN9039608.1]
GT8
  FRUH00410_FROSSIAE_UH004_10_01011 [CAN9040003.1]
  FRUH00410_FROSSIAE_UH004_10_01010 [CAN9040002.1]
GT28
  FRUH00410_FROSSIAE_UH004_10_02594 (MurG) [CAN9041571.1]
GT51
  FRUH00410_FROSSIAE_UH004_10_01999 (PbpF) [CAN9040980.1]
  FRUH00410_FROSSIAE_UH004_10_02224 (PonA) [CAN9041203.1]
GT111
  FRUH00410_FROSSIAE_UH004_10_00162 [CAN9039168.1]
GT119
  FRUH00410_FROSSIAE_UH004_10_01856 (RodA) [CAN9040839.1]
  FRUH00410_FROSSIAE_UH004_10_02438 (FtsW) [CAN9041415.1]
CE9
  FRUH00410_FROSSIAE_UH004_10_00333 (NagA) [CAN9039332.1]
CBM50
  FRUH00410_FROSSIAE_UH004_10_02456 [CAN9041433.1]
  FRUH00410_FROSSIAE_UH004_10_01720 [CAN9040706.1]
  FRUH00410_FROSSIAE_UH004_10_02322 [CAN9041300.1]
  FRUH00410_FROSSIAE_UH004_10_01569 [CAN9040556.1]
CBM50+CBM50
  FRUH00410_FROSSIAE_UH004_10_00308 [CAN9039308.1]